Organism: Danio rerio

Inferred computationally, by protein orthology, from the curated human pathway; names of forms and residue numbers follow that pathway's proteins.

Steps, following the curated links (steps without a link are placed after those that make their inputs):

1. TAT aminates HPP
Inputs: L-Glu + HPP
Outputs: 2OG + L-Tyr
Location: cytosol
Enzyme or catalyst: TAT dimer, L-tyrosine:2-oxoglutarate transaminase activity (EC 2.6.1.5)
Where:
  L-Glu = L-glutamate(1-)
  HPP = 3-(4-hydroxyphenyl)pyruvate
  2OG = 2-oxoglutarate(2-)
  L-Tyr = L-tyrosine zwitterion
  TAT dimer = complex of 2 PXLP-K280-TAT
  PXLP-K280-TAT: with N6-pyridoxal phosphate-L-lysine at 280
PMID: 16640556, 16602095, 21153519

2. TAT deaminates tyrosine
Inputs: 2OG + L-Tyr
Outputs: L-Glu + HPP
Location: cytosol
Enzyme or catalyst: TAT dimer, L-tyrosine:2-oxoglutarate transaminase activity (EC 2.6.1.5)
PMID: 16640556, 16602095, 21153519
Follows, from another pathway: PAH:Fe2+ tetramer hydroxylates L-Phe to L-Tyr
Next: step 3
Leads on, in another pathway, to: HPDL dioxygenates HPPA

3. HPD dioxygenates HPP
Inputs: HPP + O2
Outputs: HGTA + CO2
Location: cytosol
Enzyme or catalyst: HPD:AscH-:Fe2+ dimer, 4-hydroxyphenylpyruvate dioxygenase activity (EC 1.13.11.27)
Negative regulators: nitisinone:HPD dimer
Where:
  HGTA = homogentisate
  HPD:AscH-:Fe2+ dimer = complex of 2 HPD:AscH-:Fe2+
  HPD:AscH-:Fe2+ = complex of AscH-, HPD (hpdb), Fe2+
  AscH- = L-ascorbate
  nitisinone:HPD dimer = complex of nitisinone, HPD:AscH-:Fe2+ dimer
  nitisinone = nitisinone [Guide to Pharmacology:6834]
PMID: 32750420, 34047349, 5487549, 10942115, 9728330, 16602095, 16706549, 37794595
Next: step 4

4. HGD dioxygenates homogentisate
Inputs: HGTA + O2
Outputs: H+ + 4MAA
Location: cytosol
Enzyme or catalyst: HGD hexamer, homogentisate 1,2-dioxygenase activity (EC 1.13.11.5)
Where:
  4MAA = 4-maleylacetoacetate
  HGD hexamer = complex of 6 HGD, 6 Fe2+
PMID: 15479158, 32158253, 8782815, 10876237
Next: step 5

5. GSTZ1 isomerizes 4-MAA
Inputs: 4MAA
Outputs: 4FAA
Location: cytosol
Enzyme or catalyst: GSTZ1 dimer, maleylacetoacetate isomerase activity (EC 5.2.1.2)
Where:
  4FAA = 4-fumarylacetoacetate(2-)
  GSTZ1 dimer = complex of 2 GSH, 2 GSTZ1
  GSH = glutathionate(1-)
PMID: 12852784, 24637752, 11327815

Participating genes (4): gstz1, hgd, hpdb, tat

Name of the pathway: Tyrosine catabolism
Reactome R-DRE-8963684; GO: L-tyrosine catabolic process (GO:0006572)

Parent pathway: Phenylalanine and tyrosine metabolism

PMID: 16773741